Glycolysis in Peptoniphilus lacrimalis 315-B

Class: Carbohydrate degradation. Proteins placed by automatic annotation (unreviewed entries).

Sub-pathway: D-glyceraldehyde 3-phosphate and glycerone phosphate from D-glucose
Step 3 of 4: 6-phosphofructokinase (EC 2.7.1.11). Genes: HMPREF0628_1477 (D1VTY4)
  beta-D-fructose 6-phosphate + ATP = beta-D-fructose 1,6-bisphosphate + ADP + H(+) [RHEA:16109]

Sub-pathway: D-glyceraldehyde 3-phosphate from glycerone phosphate
Step 1 of 1: triose-phosphate isomerase (EC 5.3.1.1). Genes: tpiA (HMPREF0628_1040, D1VSN6)
  D-glyceraldehyde 3-phosphate = dihydroxyacetone phosphate [RHEA:18585]

Sub-pathway: pyruvate from D-glyceraldehyde 3-phosphate
Step 2 of 5: phosphoglycerate kinase (EC 2.7.2.3). Genes: pgk (HMPREF0628_1039, D1VSN5)
  (2R)-3-phosphoglycerate + ATP = (2R)-3-phospho-glyceroyl phosphate + ADP [RHEA:14801]
Step 3 of 5: phosphoglycerate mutase (2,3-diphosphoglycerate-dependent) (EC 5.4.2.11); phosphoglycerate mutase (2,3-diphosphoglycerate-independent) (EC 5.4.2.12). Genes: gpmI (HMPREF0628_1041, D1VSN7)
  (2R)-2-phosphoglycerate = (2R)-3-phosphoglycerate [RHEA:15901]
Step 4 of 5: phosphopyruvate hydratase (EC 4.2.1.11). Genes: eno (HMPREF0628_1042, D1VSN8)
  (2R)-2-phosphoglycerate = phosphoenolpyruvate + H2O [RHEA:10164]
Step 5 of 5: pyruvate kinase (EC 2.7.1.40). Genes: pyk (HMPREF0628_1478, D1VTY5)
  pyruvate + ATP = phosphoenolpyruvate + ADP + H(+) [RHEA:18157]

Not placed at a step:
Other members. Genes: HMPREF0628_0972 (D1VW07)
